16bestgem Chordaria linearis: toxoflavin biosynthesis
Organism: Chordaria linearis
4 reactions and 8 genes.

1. GTP 7,8-8,9-dihydrolase (pyrophosphate-forming) (GTP-CYCLOHYDRO-II-RXN)
   4 H2O + GTP -> 3 H+ + 2 phosphate + 2,5-diamino-6-(5-phospho-D-ribosylamino)pyrimidin-4(3H)-one + formate  (cytosol)
   Genes: (C_linearis_contig75_15143_1) or (C_linearis_contig30_8093_1) or (C_linearis_contig3_7694_1) or (C_linearis_contig29_7386_1) or (C_linearis_contig1_244_1) or (C_linearis_contig47_11164_1)

2. 2,5-Diamino-6-hydroxy-4-(5-phosphoribosylamino)-pyrimidine (RIBOFLAVINSYNDEAM-RXN)
   H+ + H2O + 2,5-diamino-6-(5-phospho-D-ribosylamino)pyrimidin-4(3H)-one -> 5-amino-6-(5-phospho-D-ribosylamino)uracil + ammonium  (cytosol)
   Genes: (C_linearis_contig30_8093_1) or (C_linearis_contig1_244_1) or (C_linearis_contig35_8938_1)

3. 5-amino-6-(5-phosphoribitylamino)uracil:NADP+ 1'-oxidoreductase (RIBOFLAVINSYNREDUC-RXN)
   5-amino-6-(5-phospho-D-ribosylamino)uracil + NADPH + H+ -> 5-amino-6-(5-phospho-D-ribitylamino)uracil + NADP+  (cytosol)
   Genes: (C_linearis_contig1_244_1) or (C_linearis_contig30_8093_1) or (C_linearis_contig35_8938_1)

4. pyrimidine phosphatase (RIBOPHOSPHAT-RXN)
   5-amino-6-(5-phospho-D-ribitylamino)uracil + H2O -> 5-amino-6-(D-ribitylamino)uracil + phosphate  (cytosol)
   Genes: C_linearis_contig54_12337_1

Genes: C_linearis_contig75_15143_1, C_linearis_contig30_8093_1, C_linearis_contig3_7694_1, C_linearis_contig29_7386_1, C_linearis_contig1_244_1, C_linearis_contig47_11164_1, C_linearis_contig35_8938_1, C_linearis_contig54_12337_1